A KEGG organism pathway
Organism: Bradysia coprophila (Eukaryotes > Animals > Insects > Diptera)
Derived from the reference map by orthology, which does not show that the pathway is active here.

[Interactions and regulation (reference wiring, genes placed by orthology)]
* 119080341 [FNG]/119080342 [FNG] activates and inhibits N.
* N activates dx group (dx, 119066711 [DTX], 119079443 [DTX], 119079799 [DTX]).
* N is linked to Su(H) via Notch intracellular domain.
* Su(H) binds Bx42.
* Su(H) induces expression of Hey.
* Delta activates N.
* Ser activates and inhibits N.
* Tace activates N.
* numb inhibits N.
* The complex of aph-1 + 119070082 [PSEN1] + pen-2 + Nct activates N.
* The complex of nej/Gcn5 + mam activates Su(H).
* dsh inhibits N.
* spen inhibits Su(H).
* The complex of HDAC1 + CtBP + H inhibits Su(H).
* The complex of HDAC1 + H inhibits Su(H).
* The complex of HDAC1 + 119080759 [CIR] inhibits Su(H).
* Atx-1 inhibits Su(H).

[Genes]
* dsh (119085019): segment polarity protein dishevelled [K02353]
* N (119068746): Notch 1 [K02599]
* CtBP (119067793): C-terminal-binding protein isoform X1 [K04496; EC 1.1.1.428]
* nej (119070361): CREB-binding protein [K04498; EC 2.3.1.48]
* 119070082: presenilin homolog isoform X1 [K04505; EC 3.4.23.-]
* 119080341: fringe glycosyltransferase-like [K05948; EC 2.4.1.222]
* 119080342: fringe glycosyltransferase-like [K05948; EC 2.4.1.222]
* Delta (119075754): delta [K06051]
* Ser (119067919): protein serrate [K06052]
* Su(H) (119070894): recombining binding protein suppressor of hairless [K06053]
* numb (119081938): protein numb isoform X1 [K06057]
* 119066711: uncharacterized protein LOC119066711 isoform X1 [K06058; EC 2.3.2.27]
* dx (119070341): protein deltex [K06058; EC 2.3.2.27]
* 119079443: uncharacterized protein LOC119079443 [K06058; EC 2.3.2.27]
* 119079799: uncharacterized protein LOC119079799 isoform X1 [K06058; EC 2.3.2.27]
* Tace (119069712): ADAM 17-like protease [K06059; EC 3.4.24.86]
* mam (119066559): mastermind [K06061]
* Gcn5 (119072096): histone acetyltransferase KAT2A [K06062; EC 2.3.1.48]
* Bx42 (119069315): SNW domain-containing protein 1 [K06063]
* H (119069481): hairless [K06064]
* 119080759: CBF1 interacting corepressor [K06066]
* HDAC1 (119083677): histone deacetylase HDAC1 [K06067; EC 3.5.1.98]
* pen-2 (119081142): presenilin enhancer 2 [K06170]
* Nct (119070558): nicastrin [K06171]
* aph-1 (119082113): gamma-secretase subunit APH-1 [K06172]
* Hey (119079219): hairy and enhancer of split related with YRPW motif [K09091]
* Atx-1 (119068144): ataxin-1 [K23616]
* spen (119066325): Msx2-interacting protein [K25100]

This pathway is Notch signaling pathway - Bradysia coprophila.
KEGG pathway bcoo04330
Class: Environmental Information Processing > Signal transduction

The Notch signaling pathway is an evolutionarily conserved, intercellular signaling mechanism essential for proper embryonic development in all metazoan organisms in the Animal kingdom. The Notch proteins (Notch1-Notch4 in vertebrates) are single-pass receptors that are activated by the Delta (or Delta-like) and Jagged/Serrate families of membrane-bound ligands. They are transported to the plasma membrane as cleaved, but otherwise intact polypeptides. Interaction with ligand leads to two additional proteolytic cleavages that liberate the Notch intracellular domain (NICD) from the plasma membrane. The NICD translocates to the nucleus, where it forms a complex with the DNA binding protein CSL, displacing a histone deacetylase (HDAc)-co-repressor (CoR) complex from CSL. Components of an activation complex, such as MAML1 and histone acetyltransferases (HATs), are recruited to the NICD-CSL complex, leading to the transcriptional activation of Notch target genes.
